Purine metabolism - Nipponia nippon (crested ibis)
KEGG pathway nni00230
Organism: Nipponia nippon (crested ibis) (Eukaryotes > Animals > Birds > other Neoaves)
Projected from a reference pathway through KEGG orthologs, so not all of it need apply to this organism.
Class: Metabolism > Nucleotide metabolism

Adenine ribonucleotide degradation, AMP => Urate (module M00958, complete in this genome):
Step 1: AMP => IMP. AMP + H2O <=> IMP + Ammonia (R00181, EC 3.5.4.6). Catalysed by AMP deaminase: AMPD3 (104009454), AMPD2 (104009730), AMPD1 (104010331).
Step 2: IMP => Inosine. IMP + H2O <=> Inosine + Orthophosphate (R01126, EC 3.1.3.5). Catalysed by 5'-nucleotidase: 104010360, NT5C1B (104011905), NT5M (104015234), NT5C1A (104017864), NT5C (104020716), NT5C2 (104022309); 5'-nucleotidase: NT5E (104022015).
Step 3: From the substrate of step 1: AMP => Adenosine. AMP + H2O <=> Adenosine + Orthophosphate (R00183, EC 3.1.3.5). Catalysed by 5'-nucleotidase: 104010360, NT5C1B, NT5M, NT5C1A, NT5C, NT5C2; 5'-nucleotidase: NT5E.
Step 4: Adenosine => Inosine. Adenosine + H2O <=> Inosine + Ammonia (R01560, EC 3.5.4.4). Catalysed by adenosine deaminase: ADA (104019992); purine-nucleoside/S-methyl-5'-thioadenosine phosphorylase / adenosine deaminase: LACC1 (104010916); adenosine deaminase CECR1: ADA2 (104020207).
Step 5: Inosine <=> Hypoxanthine. Inosine + Orthophosphate <=> Hypoxanthine + alpha-D-Ribose 1-phosphate (R01863, EC 2.4.2.1). Catalysed by purine-nucleoside phosphorylase: PNP (104017492); purine-nucleoside/S-methyl-5'-thioadenosine phosphorylase / adenosine deaminase: LACC1.
Step 6: Hypoxanthine => Xanthine. Hypoxanthine + NAD+ + H2O <=> Xanthine + NADH + H+ (R01768, EC 1.17.1.4). Catalysed by xanthine dehydrogenase/oxidase: XDH (104019267). Alternatively: Hypoxanthine + Oxygen + H2O <=> Xanthine + Hydrogen peroxide (R01769, EC 1.17.3.2). Catalysed by xanthine dehydrogenase/oxidase: XDH.
Step 7: Xanthine => Urate. Xanthine + NAD+ + H2O <=> Urate + NADH + H+ (R02103, EC 1.17.1.4). Catalysed by xanthine dehydrogenase/oxidase: XDH. Alternatively: Xanthine + H2O + Oxygen <=> Urate + Hydrogen peroxide (R02107, EC 1.17.3.2). Catalysed by xanthine dehydrogenase/oxidase: XDH.

Adenine ribonucleotide biosynthesis, IMP => ADP,ATP (module M00049, complete in this genome):
Step 1: IMP => N6-(1,2-Dicarboxyethyl)-AMP. GTP + IMP + L-Aspartate <=> GDP + Orthophosphate + N6-(1,2-Dicarboxyethyl)-AMP (R01135, EC 6.3.4.4). Catalysed by adenylosuccinate synthase: ADSS2 (104011512), ADSS1 (104014533).
Step 2: N6-(1,2-Dicarboxyethyl)-AMP => AMP. N6-(1,2-Dicarboxyethyl)-AMP <=> Fumarate + AMP (R01083, EC 4.3.2.2). Catalysed by adenylosuccinate lyase: ADSL (104021629).
Step 3: AMP <=> ADP. ATP + AMP <=> 2 ADP (R00127, EC 2.7.4.3). Catalysed by adenylate kinase: AK4 (104009329), AK7 (104014830), AK5 (104015447), AK2 (104017754), AK1 (104023134), AK8 (104023278); adenylate kinase: AK6 (104022995); adenylate/nucleoside-diphosphate kinase: AK9 (104011154). Alternatively: Nucleoside triphosphate + AMP <=> NDP + ADP (R00333, EC 2.7.4.10). Catalysed by nucleoside-triphosphate--adenylate kinase: AK3 (104011731).
Step 4: ADP <=> ATP. ATP + NDP <=> ADP + Nucleoside triphosphate (R00331, EC 2.7.4.6). Catalysed by nucleoside-diphosphate kinase: NME3 (104011385), NME7 (104014149), 104020694, 104020695; adenylate/nucleoside-diphosphate kinase: AK9.

Guanine ribonucleotide biosynthesis, IMP => GDP,GTP (module M00050, complete in this genome):
Step 1: IMP => Xanthosine 5'-phosphate. IMP + NAD+ + H2O <=> Xanthosine 5'-phosphate + NADH + H+ (R01130, EC 1.1.1.205). Catalysed by IMP dehydrogenase: IMPDH2 (104016982).
Step 2: Xanthosine 5'-phosphate => GMP. ATP + Xanthosine 5'-phosphate + Ammonia <=> AMP + Diphosphate + GMP (R01230, EC 6.3.5.2). Catalysed by GMP synthase (glutamine-hydrolysing): GMPS (104011590). Alternatively: ATP + Xanthosine 5'-phosphate + L-Glutamine + H2O <=> AMP + Diphosphate + GMP + L-Glutamate (R01231, EC 6.3.5.2). Catalysed by GMP synthase (glutamine-hydrolysing): GMPS.
Step 3: GMP <=> GDP. ATP + GMP <=> ADP + GDP (R00332, EC 2.7.4.8). Catalysed by guanylate kinase: GUK1 (104021731).
Step 4: GDP <=> GTP. ATP + GDP <=> ADP + GTP (R00330, EC 2.7.4.6). Catalysed by nucleoside-diphosphate kinase: NME3, NME7, 104020694, 104020695; adenylate/nucleoside-diphosphate kinase: AK9.

Guanine ribonucleotide degradation, GMP => Urate (module M00959, complete in this genome):
Step 1: GMP => Guanosine. GMP + H2O <=> Guanosine + Orthophosphate (R01227, EC 3.1.3.5). Catalysed by 5'-nucleotidase: 104010360, NT5C1B, NT5M, NT5C1A, NT5C, NT5C2; 5'-nucleotidase: NT5E.
Step 2: Guanosine <=> Guanine. Guanosine + Orthophosphate <=> Guanine + alpha-D-Ribose 1-phosphate (R02147, EC 2.4.2.1). Catalysed by purine-nucleoside phosphorylase: PNP; purine-nucleoside/S-methyl-5'-thioadenosine phosphorylase / adenosine deaminase: LACC1.
Step 3: Guanine => Xanthine. Guanine + H2O <=> Xanthine + Ammonia (R01676, EC 3.5.4.3). Catalysed by guanine deaminase: GDA (104020882).
Step 4: Xanthine => Urate. Reaction R02103 (XDH), as in step 7 of module M00958. Alternatively: Reaction R02107 (XDH), as in step 7 of module M00958.

Deoxyribonucleotide biosynthesis, ADP/GDP/CDP/UDP => dATP/dGTP/dCTP/dUTP (module M00053, complete in this genome):
Step 1: ADP => dADP. dADP + Thioredoxin disulfide + H2O <=> Thioredoxin + ADP (R02017, EC 1.17.4.1). Catalysed by ribonucleoside-diphosphate reductase subunit M1: RRM1 (104014845); ribonucleoside-diphosphate reductase subunit M2: RRM2 (104013008), RRM2B (104016445).
Step 2: dADP <=> dATP. ATP + dADP <=> ADP + dATP (R01137, EC 2.7.4.6). Catalysed by nucleoside-diphosphate kinase: NME3, NME7, 104020694, 104020695; adenylate/nucleoside-diphosphate kinase: AK9.
Step 3: New starting compound: GDP => dGDP. dGDP + Thioredoxin disulfide + H2O <=> GDP + Thioredoxin (R02019, EC 1.17.4.1). Catalysed by ribonucleoside-diphosphate reductase subunit M1: RRM1; ribonucleoside-diphosphate reductase subunit M2: RRM2, RRM2B.
Step 4: dGDP <=> dGTP. ATP + dGDP <=> ADP + dGTP (R01857, EC 2.7.4.6). Catalysed by nucleoside-diphosphate kinase: NME3, NME7, 104020694, 104020695; adenylate/nucleoside-diphosphate kinase: AK9.
Step 5: New starting compound: CDP => dCDP. dCDP + Thioredoxin disulfide + H2O <=> Thioredoxin + CDP (R02024, EC 1.17.4.1). Catalysed by ribonucleoside-diphosphate reductase subunit M1: RRM1; ribonucleoside-diphosphate reductase subunit M2: RRM2, RRM2B.
Step 6: dCDP => dCTP. ATP + dCDP <=> ADP + dCTP (R02326, EC 2.7.4.6). Catalysed by nucleoside-diphosphate kinase: NME3, NME7, 104020694, 104020695; adenylate/nucleoside-diphosphate kinase: AK9.
Step 7: New starting compound: UDP => dUDP. dUDP + Thioredoxin disulfide + H2O <=> Thioredoxin + UDP (R02018, EC 1.17.4.1). Catalysed by ribonucleoside-diphosphate reductase subunit M1: RRM1; ribonucleoside-diphosphate reductase subunit M2: RRM2, RRM2B.
Step 8: dUDP => dUTP. ATP + dUDP <=> ADP + dUTP (R02331, EC 2.7.4.6). Catalysed by nucleoside-diphosphate kinase: NME3, NME7, 104020694, 104020695; adenylate/nucleoside-diphosphate kinase: AK9.

De novo purine biosynthesis, PRPP + glutamine => IMP (module M00048, partly present):
Step 1: 5-Phospho-alpha-D-ribose 1-diphosphate + L-Glutamine => 5-Phosphoribosylamine. 5-Phosphoribosylamine + Diphosphate + L-Glutamate <=> L-Glutamine + 5-Phospho-alpha-D-ribose 1-diphosphate + H2O (R01072, EC 2.4.2.14). Catalysed by amidophosphoribosyltransferase: PPAT (104020828).
Step 2: 5-Phosphoribosylamine => 5'-Phosphoribosylglycinamide. ATP + 5-Phosphoribosylamine + Glycine <=> ADP + Orthophosphate + 5'-Phosphoribosylglycinamide (R04144, EC 6.3.4.13). Catalysed by phosphoribosylamine--glycine ligase / phosphoribosylglycinamide formyltransferase / phosphoribosylformylglycinamidine cyclo-ligase: GART (104020123), 104020174.
Step 3: 5'-Phosphoribosylglycinamide => 5'-Phosphoribosyl-N-formylglycinamide. 10-Formyltetrahydrofolate + 5'-Phosphoribosylglycinamide <=> Tetrahydrofolate + 5'-Phosphoribosyl-N-formylglycinamide (R04325, EC 2.1.2.2). Catalysed by phosphoribosylamine--glycine ligase / phosphoribosylglycinamide formyltransferase / phosphoribosylformylglycinamidine cyclo-ligase: GART, 104020174.
Step 4: 5'-Phosphoribosyl-N-formylglycinamide => 2-(Formamido)-N1-(5'-phosphoribosyl)acetamidine. Reaction R04463. No gene is listed for this step.
Step 5: 2-(Formamido)-N1-(5'-phosphoribosyl)acetamidine => Aminoimidazole ribotide. ATP + 2-(Formamido)-N1-(5'-phosphoribosyl)acetamidine <=> ADP + Orthophosphate + Aminoimidazole ribotide (R04208, EC 6.3.3.1). Catalysed by phosphoribosylamine--glycine ligase / phosphoribosylglycinamide formyltransferase / phosphoribosylformylglycinamidine cyclo-ligase: GART, 104020174.
Step 6: Aminoimidazole ribotide => 5-Carboxyamino-1-(5-phospho-D-ribosyl)imidazole. Reaction R07404. No gene is listed for this step.
Step 7: 5-Carboxyamino-1-(5-phospho-D-ribosyl)imidazole <=> 1-(5-Phospho-D-ribosyl)-5-amino-4-imidazolecarboxylate. Reaction R07405. No gene is listed for this step.
  Alternative to steps 6-7: Aminoimidazole ribotide <=> 1-(5-Phospho-D-ribosyl)-5-amino-4-imidazolecarboxylate. 1-(5-Phospho-D-ribosyl)-5-amino-4-imidazolecarboxylate <=> Aminoimidazole ribotide + CO2 (R04209, EC 4.1.1.21). Catalysed by phosphoribosylaminoimidazole carboxylase / phosphoribosylaminoimidazole-succinocarboxamide synthase: PAICS (104020782).
Step 8: 1-(5-Phospho-D-ribosyl)-5-amino-4-imidazolecarboxylate <=> 1-(5'-Phosphoribosyl)-5-amino-4-(N-succinocarboxamide)-imidazole. ATP + 1-(5-Phospho-D-ribosyl)-5-amino-4-imidazolecarboxylate + L-Aspartate <=> ADP + Orthophosphate + 1-(5'-Phosphoribosyl)-5-amino-4-(N-succinocarboxamide)-imidazole (R04591, EC 6.3.2.6). Catalysed by phosphoribosylaminoimidazole carboxylase / phosphoribosylaminoimidazole-succinocarboxamide synthase: PAICS.
Step 9: 1-(5'-Phosphoribosyl)-5-amino-4-(N-succinocarboxamide)-imidazole <=> 1-(5'-Phosphoribosyl)-5-amino-4-imidazolecarboxamide. 1-(5'-Phosphoribosyl)-5-amino-4-(N-succinocarboxamide)-imidazole <=> Fumarate + 1-(5'-Phosphoribosyl)-5-amino-4-imidazolecarboxamide (R04559, EC 4.3.2.2). Catalysed by adenylosuccinate lyase: ADSL.
Step 10: 1-(5'-Phosphoribosyl)-5-amino-4-imidazolecarboxamide => 1-(5'-Phosphoribosyl)-5-formamido-4-imidazolecarboxamide. 10-Formyltetrahydrofolate + 1-(5'-Phosphoribosyl)-5-amino-4-imidazolecarboxamide <=> Tetrahydrofolate + 1-(5'-Phosphoribosyl)-5-formamido-4-imidazolecarboxamide (R04560, EC 2.1.2.3). Catalysed by phosphoribosylaminoimidazolecarboxamide formyltransferase / IMP cyclohydrolase: ATIC (104010135).
Step 11: 1-(5'-Phosphoribosyl)-5-formamido-4-imidazolecarboxamide <=> IMP. IMP + H2O <=> 1-(5'-Phosphoribosyl)-5-formamido-4-imidazolecarboxamide (R01127, EC 3.5.4.10). Catalysed by phosphoribosylaminoimidazolecarboxamide formyltransferase / IMP cyclohydrolase: ATIC.

Further reactions:
  Urate => 5-Hydroxyisourate. Urate + Oxygen + H2O <=> 5-Hydroxyisourate + Hydrogen peroxide (R02106, EC 1.7.3.3). Catalysed by urate oxidase: 104015567.
  5-Hydroxyisourate => 5-Hydroxy-2-oxo-4-ureido-2,5-dihydro-1H-imidazole-5-carboxylate. 5-Hydroxyisourate + H2O <=> 5-Hydroxy-2-oxo-4-ureido-2,5-dihydro-1H-imidazole-5-carboxylate (R06601, EC 3.5.2.17). Catalysed by 5-hydroxyisourate hydrolase: 104023620.
  D-Ribose 5-phosphate => 5-Phospho-alpha-D-ribose 1-diphosphate. ATP + D-Ribose 5-phosphate <=> AMP + 5-Phospho-alpha-D-ribose 1-diphosphate (R01049, EC 2.7.6.1). Catalysed by ribose-phosphate pyrophosphokinase: PRPS1 (104015358).
  1-(5'-Phosphoribosyl)-5-amino-4-imidazolecarboxamide <=> 5-Amino-4-imidazolecarboxyamide. 1-(5'-Phosphoribosyl)-5-amino-4-imidazolecarboxamide + Diphosphate <=> 5-Amino-4-imidazolecarboxyamide + 5-Phospho-alpha-D-ribose 1-diphosphate (R04378, EC 2.4.2.7). Catalysed by adenine phosphoribosyltransferase: APRT (104023640).
  Hypoxanthine => IMP. IMP + Diphosphate <=> Hypoxanthine + 5-Phospho-alpha-D-ribose 1-diphosphate (R01132, EC 2.4.2.8). Catalysed by hypoxanthine phosphoribosyltransferase: HPRT1 (104012961), 104014500.
  Adenine <=> Deoxyadenosine. Deoxyadenosine + Orthophosphate <=> Adenine + 2-Deoxy-D-ribose 1-phosphate (R02557, EC 2.4.2.1). Catalysed by purine-nucleoside phosphorylase: PNP.
  Deoxyadenosine => dAMP. ATP + Deoxyadenosine <=> ADP + dAMP (R02089, EC 2.7.1.76). Catalysed by deoxycitidine/deoxyadenosine/deoxyguanosine kinase: DCK (104011376), 104018457.
  dAMP <=> dADP. ATP + dAMP <=> ADP + dADP (R01547, EC 2.7.4.3). Catalysed by adenylate kinase: AK4, AK7, AK5, AK2, AK1, AK8; adenylate kinase: AK6; adenylate/nucleoside-diphosphate kinase: AK9.
  dAMP <=> Deoxyadenosine. dAMP + H2O <=> Deoxyadenosine + Orthophosphate (R02088, EC 3.1.3.5, 3.1.3.89). Catalysed by 5'-nucleotidase: 104010360, NT5C1B, NT5M, NT5C1A, NT5C, NT5C2; 5'-deoxynucleotidase: HDDC2 (104008912); 5'-nucleotidase: NT5E.
  Deoxyadenosine => Deoxyinosine. Deoxyadenosine + H2O <=> Deoxyinosine + Ammonia (R02556, EC 3.5.4.4). Catalysed by adenosine deaminase: ADA; adenosine deaminase CECR1: ADA2.
  Deoxyinosine <=> Hypoxanthine. Deoxyinosine + Orthophosphate <=> Hypoxanthine + 2-Deoxy-D-ribose 1-phosphate (R02748, EC 2.4.2.1). Catalysed by purine-nucleoside phosphorylase: PNP.
  Adenine => 8-Hydroxyadenine. Adenine + NAD+ + H2O <=> 8-Hydroxyadenine + NADH + H+ (R12987, EC 1.17.1.4). Catalysed by xanthine dehydrogenase/oxidase: XDH.
  8-Hydroxyadenine => 2,8-Dihydroxyadenine. 8-Hydroxyadenine + NAD+ + H2O <=> 2,8-Dihydroxyadenine + NADH + H+ (R12988, EC 1.17.1.4). Catalysed by xanthine dehydrogenase/oxidase: XDH.
  8-Hydroxyadenine => 2,8-Dihydroxyadenine. 8-Hydroxyadenine + H2O + Oxygen <=> 2,8-Dihydroxyadenine + Hydrogen peroxide (R12990, EC 1.17.3.2). Catalysed by xanthine dehydrogenase/oxidase: XDH.
  Adenine => 8-Hydroxyadenine. Adenine + H2O + Oxygen <=> 8-Hydroxyadenine + Hydrogen peroxide (R12989, EC 1.17.3.2). Catalysed by xanthine dehydrogenase/oxidase: XDH.
  AMP <=> Adenine. AMP + Diphosphate <=> Adenine + 5-Phospho-alpha-D-ribose 1-diphosphate (R00190, EC 2.4.2.7). Catalysed by adenine phosphoribosyltransferase: APRT.
  Adenosine <=> AMP. ATP + Adenosine <=> ADP + AMP (R00185, EC 2.7.1.20). Catalysed by adenosine kinase: ADK (104016774).
  Adenosine <=> Adenine. Adenosine + Orthophosphate <=> Adenine + alpha-D-Ribose 1-phosphate (R01561, EC 2.4.2.1). Catalysed by purine-nucleoside phosphorylase: PNP; purine-nucleoside/S-methyl-5'-thioadenosine phosphorylase / adenosine deaminase: LACC1.
  Xanthine => Xanthosine 5'-phosphate. Xanthosine 5'-phosphate + Diphosphate <=> Xanthine + 5-Phospho-alpha-D-ribose 1-diphosphate (R02142, EC 2.4.2.8). Catalysed by hypoxanthine phosphoribosyltransferase: HPRT1, 104014500.
  Xanthosine 5'-phosphate => Xanthosine. Xanthosine 5'-phosphate + H2O <=> Xanthosine + Orthophosphate (R02719, EC 3.1.3.5). Catalysed by 5'-nucleotidase: 104010360, NT5C1B, NT5M, NT5C1A, NT5C, NT5C2; 5'-nucleotidase: NT5E.
  Xanthosine <=> Xanthine. Xanthosine + Orthophosphate <=> Xanthine + alpha-D-Ribose 1-phosphate (R02297, EC 2.4.2.1). Catalysed by purine-nucleoside phosphorylase: PNP.
  ADP => AMP. ADP + H2O <=> AMP + Orthophosphate (R00122, EC 3.6.1.5). Catalysed by apyrase: ENTPD1 (104012854), ENTPD3 (104018481), ENTPD8 (104022425), 104022754, 104022765.
  P1,P4-Bis(5'-adenosyl)tetraphosphate => ATP. P1,P4-Bis(5'-adenosyl)tetraphosphate + H2O <=> ATP + AMP (R00184, EC 3.6.1.17). Catalysed by bis(5'-nucleosidyl)-tetraphosphatase: NUDT2 (104017972).
  ATP => ADP. ATP + H2O <=> ADP + Orthophosphate (R00086, EC 3.6.1.15, 3.6.1.5, 3.6.1.-). Catalysed by adenosinetriphosphatase: ENTPD2 (104018374); apyrase: ENTPD1, ENTPD3, ENTPD8, 104022754, 104022765; nucleoside-triphosphatase: NTPCR (104018127).
  ATP => AMP. ATP + H2O <=> AMP + Diphosphate (R00087, EC 3.6.1.9). Catalysed by ectonucleotide pyrophosphatase/phosphodiesterase family member 1/3: ENPP1 (104008898), ENPP3 (104008900).
  ATP => 3',5'-Cyclic AMP. ATP <=> 3',5'-Cyclic AMP + Diphosphate (R00089, EC 4.6.1.1). Catalysed by adenylate cyclase 1: ADCY1 (104015394); adenylate cyclase 2: ADCY2 (104018888); adenylate cyclase 3: ADCY3 (104014763); adenylate cyclase 5: ADCY5 (104018815); adenylate cyclase 6: ADCY6 (104019883); adenylate cyclase 7: ADCY7 (104011289); adenylate cyclase 8: ADCY8 (104016868); adenylate cyclase 9: ADCY9 (104023465); adenylate cyclase 10: ADCY10 (104011887).
  3',5'-Cyclic AMP => AMP. 3',5'-Cyclic AMP + H2O <=> AMP (R00191, EC 3.1.4.17, 3.1.4.53). Catalysed by cAMP-specific phosphodiesterase 4: PDE4B (104009243), PDE4D (104009727), 104011386, PDE4C (104018777); cGMP-inhibited 3',5'-cyclic phosphodiesterase B: PDE3B (104010948); dual 3',5'-cyclic-AMP and -GMP phosphodiesterase 11: PDE11A (104010289); calcium/calmodulin-dependent 3',5'-cyclic nucleotide phosphodiesterase: PDE1A (104010226), PDE1B (104011962), PDE1C (104012135); cGMP-dependent 3',5'-cyclic phosphodiesterase: PDE2A (104022750); high affinity cAMP-specific 3',5'-cyclic phosphodiesterase 7: PDE7B (104008820), PDE7A (104009619); high affinity cAMP-specific and IBMX-insensitive 3',5'-cyclic phosphodiesterase 8: PDE8B (104013334), PDE8A (104017113); cAMP and cAMP-inhibited cGMP 3',5'-cyclic phosphodiesterase 10: PDE10A (104018018); cGMP-inhibited 3',5'-cyclic phosphodiesterase A: PDE3A (104017955).
  GMP => IMP. IMP + Ammonia + NADP+ <=> GMP + NADPH + H+ (R01134, EC 1.7.1.7). Catalysed by GMP reductase: GMPR (104021810).
  Guanine => GMP. GMP + Diphosphate <=> Guanine + 5-Phospho-alpha-D-ribose 1-diphosphate (R01229, EC 2.4.2.8). Catalysed by hypoxanthine phosphoribosyltransferase: HPRT1, 104014500.
  GDP => GMP. GDP + H2O <=> GMP + Orthophosphate (R00328, EC 3.6.1.5, 3.6.1.6). Catalysed by apyrase: ENTPD1, ENTPD3, ENTPD8, 104022754, 104022765; ectonucleoside triphosphate diphosphohydrolase 5/6: ENTPD6 (104015795), ENTPD5 (104020984); soluble calcium-activated nucleotidase 1: CANT1 (104015047); ectonucleoside triphosphate diphosphohydrolase 4: ENTPD4 (104019528).
  dGTP => dGMP. dGTP + H2O <=> dGMP + Diphosphate (R01855, EC 3.6.1.-). Catalysed by XTP/dITP diphosphohydrolase: ITPA (104010440).
  dGMP <=> Deoxyguanosine. dGMP + H2O <=> Deoxyguanosine + Orthophosphate (R01968, EC 3.1.3.5, 3.1.3.89). Catalysed by 5'-nucleotidase: 104010360, NT5C1B, NT5M, NT5C1A, NT5C, NT5C2; 5'-deoxynucleotidase: HDDC2; 5'-nucleotidase: NT5E.
  Deoxyguanosine <=> dGMP. ATP + Deoxyguanosine <=> ADP + dGMP (R01967, EC 2.7.1.113). Catalysed by deoxycitidine/deoxyadenosine/deoxyguanosine kinase: DCK, 104018457.
  dGMP <=> dGDP. ATP + dGMP <=> ADP + dGDP (R02090, EC 2.7.4.8). Catalysed by guanylate kinase: GUK1.
  N6-Succino-2-amino-2'-deoxyadenylate => dZMP. N6-Succino-2-amino-2'-deoxyadenylate <=> dZMP + Fumarate (R12851, EC 4.3.2.2). Catalysed by adenylosuccinate lyase: ADSL.
  dZMP => dZDP. dZMP + ATP <=> dZDP + ADP (R12852, EC 2.7.4.8). Catalysed by guanylate kinase: GUK1.
  dZDP => dZTP. dZDP + ATP <=> dZTP + ADP (R12853, EC 2.7.4.6). Catalysed by nucleoside-diphosphate kinase: NME3, NME7, 104020694, 104020695.
  Deoxyguanosine <=> Guanine. Deoxyguanosine + Orthophosphate <=> Guanine + 2-Deoxy-D-ribose 1-phosphate (R01969, EC 2.4.2.1). Catalysed by purine-nucleoside phosphorylase: PNP.
  GTP => GDP. GTP + H2O <=> GDP + Orthophosphate (R00335, EC 3.6.1.5). Catalysed by apyrase: ENTPD1, ENTPD3, ENTPD8, 104022754, 104022765.
  GTP => GMP. GTP + H2O <=> GMP + Diphosphate (R00426, EC 3.6.1.9). Catalysed by ectonucleotide pyrophosphatase/phosphodiesterase family member 1/3: ENPP1, ENPP3.
  Guanosine 3'-diphosphate 5'-triphosphate <=> Guanosine 3',5'-bis(diphosphate). Guanosine 3'-diphosphate 5'-triphosphate + H2O <=> Guanosine 3',5'-bis(diphosphate) + Orthophosphate (R03409, EC 3.6.1.11). Catalysed by exopolyphosphatase: PRUNE1 (104014461).
  Guanosine 3',5'-bis(diphosphate) <=> GDP. Guanosine 3',5'-bis(diphosphate) + H2O <=> GDP + Diphosphate (R00336, EC 3.1.7.2). Catalysed by guanosine-3',5'-bis(diphosphate) 3'-pyrophosphohydrolase: HDDC3 (104017180).
  GTP => 3',5'-Cyclic GMP. GTP <=> 3',5'-Cyclic GMP + Diphosphate (R00434, EC 4.6.1.1, 4.6.1.2). Catalysed by adenylate cyclase 1: ADCY1; adenylate cyclase 2: ADCY2; adenylate cyclase 3: ADCY3; adenylate cyclase 5: ADCY5; adenylate cyclase 6: ADCY6; adenylate cyclase 7: ADCY7; adenylate cyclase 8: ADCY8; adenylate cyclase 9: ADCY9; adenylate cyclase 10: ADCY10; guanylate cyclase soluble subunit alpha: GUCY1A1 (104021238), GUCY1A2 (104023120); guanylate cyclase soluble subunit beta: 104012992, GUCY1B1 (104021239); heat-stable enterotoxin receptor: GUCY2C (104021662); guanylate cyclase 2D/E: 104015339; guanylate cyclase 2F: GUCY2F (104022728); atrial natriuretic peptide receptor 1: NPR1 (104018278); atrial natriuretic peptide receptor 2: 104019848.
  3',5'-Cyclic GMP => GMP. 3',5'-Cyclic GMP + H2O <=> GMP (R01234, EC 3.1.4.17, 3.1.4.35). Catalysed by cGMP-inhibited 3',5'-cyclic phosphodiesterase B: PDE3B; dual 3',5'-cyclic-AMP and -GMP phosphodiesterase 11: PDE11A; calcium/calmodulin-dependent 3',5'-cyclic nucleotide phosphodiesterase: PDE1A, PDE1B, PDE1C; rod cGMP-specific 3',5'-cyclic phosphodiesterase subunit beta: PDE6B (104017562); cone cGMP-specific 3',5'-cyclic phosphodiesterase subunit alpha': PDE6C (104013004); retinal rod rhodopsin-sensitive cGMP 3',5'-cyclic phosphodiesterase subunit delta: PDE6D (104015649); retinal rod rhodopsin-sensitive cGMP 3',5'-cyclic phosphodiesterase subunit gamma: PDE6G (104014280); retinal cone rhodopsin-sensitive cGMP 3',5'-cyclic phosphodiesterase subunit gamma: PDE6H (104011673); high affinity cGMP-specific 3',5'-cyclic phosphodiesterase 9: PDE9A (104020844); cGMP-specific 3',5'-cyclic phosphodiesterase: PDE5A (104019127); cGMP-dependent 3',5'-cyclic phosphodiesterase: PDE2A; cAMP and cAMP-inhibited cGMP 3',5'-cyclic phosphodiesterase 10: PDE10A; cGMP-inhibited 3',5'-cyclic phosphodiesterase A: PDE3A.
  GTP => P1,P4-Bis(5'-guanosyl) tetraphosphate. P1,P4-Bis(5'-guanosyl) tetraphosphate + H2O <=> GTP + GMP (R01232, EC 3.6.1.17). Catalysed by bis(5'-nucleosidyl)-tetraphosphatase: NUDT2.
  P1,P3-Bis(5'-adenosyl) triphosphate => ADP. P1,P3-Bis(5'-adenosyl) triphosphate + H2O <=> ADP + AMP (R00187, EC 3.6.1.29). Catalysed by bis(5'-adenosyl)-triphosphatase: FHIT (104016909); ectonucleotide pyrophosphatase/phosphodiesterase family member 4: ENPP4 (104014667).
  ITP => IDP. ITP + H2O <=> IDP + Orthophosphate (R00719, EC 3.6.1.5). Catalysed by apyrase: ENTPD1, ENTPD3, ENTPD8, 104022754, 104022765.
  IDP <=> ITP. ATP + IDP <=> ADP + ITP (R00722, EC 2.7.4.6). Catalysed by nucleoside-diphosphate kinase: NME3, NME7, 104020694, 104020695; adenylate/nucleoside-diphosphate kinase: AK9.
  ITP => IMP. ITP + H2O <=> IMP + Diphosphate (R00720, EC 3.6.1.66). Catalysed by XTP/dITP diphosphohydrolase: ITPA.
  IDP => IMP. IDP + H2O <=> IMP + Orthophosphate (R00961, EC 3.6.1.5, 3.6.1.6). Catalysed by apyrase: ENTPD1, ENTPD3, ENTPD8, 104022754, 104022765; ectonucleoside triphosphate diphosphohydrolase 5/6: ENTPD6, ENTPD5; soluble calcium-activated nucleotidase 1: CANT1; ectonucleoside triphosphate diphosphohydrolase 4: ENTPD4.
  ADP-ribose => D-Ribose 5-phosphate. ADP-ribose + H2O <=> AMP + D-Ribose 5-phosphate (R01054, EC 3.6.1.13, 3.6.1.53). Catalysed by manganese-dependent ADP-ribose/CDP-alcohol diphosphatase: ADPRM (104014562); ADP-ribose diphosphatase / 8-oxo-dGDP phosphatase / ADP-D-ribose pyrophosphorylase: NUDT5 (104014621); ADP-ribose diphosphatase: NUDT9 (104014977).
  alpha-D-Ribose 1-phosphate <=> D-Ribose 5-phosphate (R01057, EC 5.4.2.2, 5.4.2.7). Catalysed by phosphoglucomutase: PGM1 (104009250); phosphoglucomutase / phosphopentomutase: PGM2 (104009814).
  P1,P4-Bis(5'-xanthosyl) tetraphosphate => XTP. P1,P4-Bis(5'-xanthosyl) tetraphosphate + H2O <=> XTP + Xanthosine 5'-phosphate (R02805, EC 3.6.1.17). Catalysed by bis(5'-nucleosidyl)-tetraphosphatase: NUDT2.
  XTP => Xanthosine 5'-phosphate. XTP + H2O <=> Xanthosine 5'-phosphate + Diphosphate (R02720, EC 3.6.1.66). Catalysed by XTP/dITP diphosphohydrolase: ITPA.
  dIDP <=> dITP. ATP + dIDP <=> ADP + dITP (R03530, EC 2.7.4.6). Catalysed by nucleoside-diphosphate kinase: NME3, NME7, 104020694, 104020695; adenylate/nucleoside-diphosphate kinase: AK9.
  dITP => 2'-Deoxyinosine 5'-phosphate. dITP + H2O <=> 2'-Deoxyinosine 5'-phosphate + Diphosphate (R03531, EC 3.6.1.66). Catalysed by XTP/dITP diphosphohydrolase: ITPA.
  Sulfate => Adenylyl sulfate. ATP + Sulfate <=> Diphosphate + Adenylyl sulfate (R00529, EC 2.7.7.4). Catalysed by 3'-phosphoadenosine 5'-phosphosulfate synthase: PAPSS2 (104013571), PAPSS1 (104021168).
  Adenylyl sulfate => 3'-Phosphoadenylyl sulfate. ATP + Adenylyl sulfate <=> ADP + 3'-Phosphoadenylyl sulfate (R00509, EC 2.7.1.25). Catalysed by 3'-phosphoadenosine 5'-phosphosulfate synthase: PAPSS2, PAPSS1.

Compounds on the reference map, across all species:
ATP; ADP; CO2; Ammonia; AMP; GDP; Glycine; DNA; GTP; RNA; Glyoxylate; 3'-Phosphoadenylyl sulfate; Adenosine 3',5'-bisphosphate; Sulfate; L-Glutamine; ITP; Urea; IDP; D-Ribose 5-phosphate; 5-Phospho-alpha-D-ribose 1-diphosphate; IMP; dATP; GMP; Adenine; Carbamoyl phosphate; dADP; Oxalate; Adenosine; Adenylyl sulfate; Guanine; Hypoxanthine; dGTP; HCO3-; Inosine; ADP-ribose; Deoxyguanosine; dAMP; dGDP; dGMP; Urate; Xanthine; Guanosine; Allantoate; Deoxyadenosine; 3',5'-Cyclic AMP; (S)-Ureidoglycolate; alpha-D-Ribose 1-phosphate; Xanthosine 5'-phosphate; XTP; Oxalureate; 3',5'-Cyclic GMP; Guanosine 3',5'-bis(diphosphate); P1,P4-Bis(5'-adenosyl)tetraphosphate; P1,P4-Bis(5'-guanosyl) tetraphosphate; dIDP; dITP; 3'-AMP; Oxamate; Xanthosine; (S)-Ureidoglycine; (R)(-)-Allantoin; (S)-Allantoin; 2',3'-Cyclic AMP; N-Formiminoglycine; 5-Phosphoribosylamine; Aminoimidazole ribotide; Adenosine tetraphosphate; Inosine 5'-tetraphosphate; N6-(1,2-Dicarboxyethyl)-AMP; 5'-Phosphoribosylglycinamide; 5-Amino-4-imidazolecarboxyamide; 5'-Phosphoribosyl-N-formylglycinamide; P1,P4-Bis(5'-xanthosyl) tetraphosphate; Guanosine 3'-diphosphate 5'-triphosphate; 2-(Formamido)-N1-(5'-phosphoribosyl)acetamidine; 1-(5'-Phosphoribosyl)-5-amino-4-imidazolecarboxamide; 1-(5'-Phosphoribosyl)-5-formamido-4-imidazolecarboxamide; 1-(5-Phospho-D-ribosyl)-5-amino-4-imidazolecarboxylate; 1-(5'-Phosphoribosyl)-5-amino-4-(N-succinocarboxamide)-imidazole; 5-Aminoimidazole; Deoxyinosine; Urate-3-ribonucleoside; 5-Ureido-4-imidazole carboxylate; 5-Amino-4-imidazole carboxylate; Acetyl adenylate; Guanosine 3'-phosphate; 2',3'-Cyclic GMP; Imidazolone; 2'-Deoxyinosine 5'-phosphate; P1,P3-Bis(5'-adenosyl) triphosphate; 5'-Benzoylphosphoadenosine; 5'-Butyrylphosphoinosine; 5-Hydroxyisourate; 5-Hydroxy-2-oxo-4-ureido-2,5-dihydro-1H-imidazole-5-carboxylate; 5-Carboxyamino-1-(5-phospho-D-ribosyl)imidazole; N6-Succino-2-amino-2'-deoxyadenylate; dZMP; dZDP; dZTP; 8-Hydroxyadenine; 2,8-Dihydroxyadenine

Modules complete in this genome:
  Adenine ribonucleotide biosynthesis, IMP => ADP,ATP (M00049)
  Guanine ribonucleotide biosynthesis, IMP => GDP,GTP (M00050)
  Deoxyribonucleotide biosynthesis, ADP/GDP/CDP/UDP => dATP/dGTP/dCTP/dUTP (M00053)
  PRPP biosynthesis, ribose-5P => PRPP (M00005)
  Guanine ribonucleotide degradation, GMP => Urate (M00959)
  Adenine ribonucleotide degradation, AMP => Urate (M00958)

Related pathways:
  Pentose phosphate pathway; Arginine biosynthesis; Alanine, aspartate and glutamate metabolism; Glycine, serine and threonine metabolism; Histidine metabolism; Glyoxylate and dicarboxylate metabolism; Thiamine metabolism; Riboflavin metabolism; Folate biosynthesis
